MapMan bin: Protein biosynthesis > ribosome biogenesis > small ribosomal subunit (SSU) > SSU proteome > component uS15
Species: Spirodela polyrhiza
Database: MapMan bin assignment (MapMan store resource 545)
Identifier: 17.1.3.1.20
Parent bin: Protein biosynthesis > ribosome biogenesis > small ribosomal subunit (SSU) > SSU proteome

Genes assigned to this bin (1):
- spipo1g0089400
